Organism: Streptomyces collinus Tu 365. Proteins placed by automatic annotation (unreviewed entries).

Sub-pathway: 2-oxobutanoate from pyruvate
Step 1 of 3: (R)-citramalate synthase (EC 2.3.3.21). Genes: B446_25945 (S5VN39)
  pyruvate + acetyl-CoA + H2O = (3R)-citramalate + CoA + H(+) [RHEA:19045]

Sub-pathway: L-isoleucine from 2-oxobutanoate
Step 1 of 4: acetolactate synthase (EC 2.2.1.6). Genes: B446_25855 (S5VA35), ilvH (B446_25860, S5VVR8)
  2 pyruvate + H(+) = (2S)-2-acetolactate + CO2 [RHEA:25249]
Step 2 of 4: ketol-acid reductoisomerase (NADP(+)) (EC 1.1.1.86); ketol-acid reductoisomerase [NAD(P)(+)] (EC 1.1.1.383). Genes: ilvC (B446_25865, S5V210)
  (2R)-2,3-dihydroxy-3-methylbutanoate + NADP(+) = (2S)-2-acetolactate + NADPH + H(+) [RHEA:22068]
  (2R,3R)-2,3-dihydroxy-3-methylpentanoate + NADP(+) = (S)-2-ethyl-2-hydroxy-3-oxobutanoate + NADPH + H(+) [RHEA:13493]
Step 3 of 4: dihydroxy-acid dehydratase (EC 4.2.1.9). Genes: ilvD (B446_20930, S5UV02)
  (2R,3R)-2,3-dihydroxy-3-methylpentanoate = (S)-3-methyl-2-oxopentanoate + H2O [RHEA:27694]
  (2R)-2,3-dihydroxy-3-methylbutanoate = 3-methyl-2-oxobutanoate + H2O [RHEA:24809]
Step 4 of 4: branched-chain-amino-acid transaminase (EC 2.6.1.42). Genes: B446_25915 (S5V219)
  L-valine + 2-oxoglutarate = 3-methyl-2-oxobutanoate + L-glutamate [RHEA:24813]
  L-isoleucine + 2-oxoglutarate = (S)-3-methyl-2-oxopentanoate + L-glutamate [RHEA:24801]
  L-leucine + 2-oxoglutarate = 4-methyl-2-oxopentanoate + L-glutamate [RHEA:18321]

Pathway: L-isoleucine biosynthesis (amino-acid biosynthesis) in Streptomyces collinus Tu 365.
